# Non-homologous end-joining - Pogona vitticeps (central bearded dragon)
KEGG pathway pvt03450
Organism: Pogona vitticeps (central bearded dragon) (Eukaryotes > Animals > Reptiles > Squamata)
The steps and any description are KEGG's general ones. This genome's genes are matched to them by orthology.
Class: Genetic Information Processing > Replication and repair

[Genes]
* DNTT (110079723): DNA nucleotidylexotransferase [K00977; EC 2.7.7.31]
* POLL (110077591): DNA polymerase lambda isoform X1 [K03512; EC 2.7.7.7, 4.2.99.-]
* POLM (110072144): DNA-directed DNA/RNA polymerase mu isoform X1 [K03513; EC 2.7.7.7]
* FEN1 (110086185): flap endonuclease 1 [K04799; EC 3.1.-.-]
* 110090970: flap endonuclease 1-like [K04799; EC 3.1.-.-]
* PRKDC (110077653): LOW QUALITY PROTEIN: DNA-dependent protein kinase catalytic subunit [K06642; EC 2.7.11.1]
* LIG4 (110090935): DNA ligase 4 isoform X1 [K10777; EC 6.5.1.1]
* MRE11 (110087577): double-strand break repair protein MRE11 [K10865]
* RAD50 (110090130): DNA repair protein RAD50 [K10866; EC 3.6.-.-]
* XRCC6 (110076049): X-ray repair cross-complementing protein 6 isoform X1 [K10884]
* XRCC5 (110085261): X-ray repair cross-complementing protein 5 [K10885]
* XRCC4 (110077330): DNA repair protein XRCC4 isoform X1 [K10886]
* DCLRE1C (110081221): protein artemis isoform X1 [K10887; EC 3.1.-.-]
* NHEJ1 (110078217): non-homologous end-joining factor 1 [K10980]
